One subsystem of EMBL GEMs Stackebrandtia nassauensis DSM 44728, a genome-scale metabolic model of Stackebrandtia nassauensis DSM 44728: 11 reactions and 7 genes.
The model file names no subsystems; reactions are grouped by the subsystem or pathway that their identifiers have in BiGG, VMH, KEGG or MetaCyc, so a group may be only a fragment of its pathway.

1. Murein D,D-carboxypeptidase (murein5p3p) (periplasm), EC 3.4.16.4
   H2O + Two linked disacharide pentapeptide and tripeptide murein units (uncrosslinked, middle of chain) → D-Alanine + Two linked disacharide tetrapeptide and tripeptide murein units (uncrosslinked, middle of chain)  (periplasm)
   Genes: WP_013016664.1

2. Murein polymerizing transglycosylase
   2 Undecaprenyl-diphospho-N-acetylmuramoyl-(N-acetylglucosamine)-L-ala-D-glu-meso-2,6-diaminopimeloyl-D-ala-D-ala [cytosol] → 2 H+ [cytosol] + 2 Undecaprenyl diphosphate [cytosol] + Two linked disacharide pentapeptide murein units (uncrosslinked, middle of chain) [periplasm]
   Genes: WP_013016337.1 or WP_013017913.1 or WP_013020914.1 or WP_013021117.1 or (WP_013020914.1 and WP_013021622.1)

3. Murein crosslinking transpeptidase 1A:(A2pm->D-ala) (periplasm)
   Two linked disacharide pentapeptide murein units (uncrosslinked, middle of chain) → D-Alanine + Two disacharide linked murein units, pentapeptide crosslinked tetrapeptide (A2pm->D-ala) (middle of chain)  (periplasm)
   Genes: WP_013020914.1 or WP_013021659.1

4. Murein D,D-carboxypeptidase (murein5px4p) (periplasm), EC 3.4.16.4
   H2O + Two disacharide linked murein units, pentapeptide crosslinked tetrapeptide (A2pm->D-ala) (middle of chain) → D-Alanine + Two disacharide linked murein units, tetrapeptide corsslinked tetrapeptide (A2pm->D-ala) (middle of chain)  (periplasm)
   Genes: WP_013016664.1

5. Murein crosslinking transpeptidase 1B:(A2pm->A2pm) (periplasm)
   Two linked disacharide pentapeptide murein units (uncrosslinked, middle of chain) → D-Alanyl-D-alanine + Two disacharide linked murein units, pentapeptide corsslinked tripeptide (A2pm->A2pm) (middle of chain)  (periplasm)
   Genes: WP_013020914.1 or WP_013021659.1

6. Murein D,D-carboxypeptidase (murein5p5p) (periplasm), EC 3.4.16.4
   H2O + Two linked disacharide pentapeptide murein units (uncrosslinked, middle of chain) → D-Alanine + Two linked disacharide pentapeptide and tetrapeptide murein units (uncrosslinked, middle of chain)  (periplasm)
   Genes: WP_013016664.1

7. Murein D,D-carboxypeptidase (murein5p4p) (periplasm), EC 3.4.16.4
   H2O + Two linked disacharide pentapeptide and tetrapeptide murein units (uncrosslinked, middle of chain) → D-Alanine + Two linked disacharide tetrapeptide murein units (uncrosslinked, middle of chain)  (periplasm)
   Genes: WP_013016664.1

8. Murein L,D-carboxypeptidase (murein4p4p) (periplasm), EC 3.4.17.13
   H2O + Two linked disacharide tetrapeptide murein units (uncrosslinked, middle of chain) → D-Alanine + Two linked disacharide tetrapeptide and tripeptide murein units (uncrosslinked, middle of chain)  (periplasm)

9. Murein polymerizing transglycosylase 2 (three linked units)
   Undecaprenyl-diphospho-N-acetylmuramoyl-(N-acetylglucosamine)-L-ala-D-glu-meso-2,6-diaminopimeloyl-D-ala-D-ala [cytosol] + Two linked disacharide pentapeptide murein units (uncrosslinked, middle of chain) [periplasm] → H+ [cytosol] + Undecaprenyl diphosphate [cytosol] + Three linked disacharide pentapeptide murein units (uncrosslinked, middle of chain) [periplasm]
   Genes: WP_013020914.1 or (WP_013020914.1 and WP_013021622.1)

10. Murein crosslinking transpeptidase 1A:(A2pm->D-ala) (periplasm)
   Three linked disacharide pentapeptide murein units (uncrosslinked, middle of chain) → 2 D-Alanine + Three disacharide linked murein units (pentapeptide crosslinked tetrapeptide (A2pm->D-ala) tetrapeptide corsslinked tetrapeptide (A2pm->D-ala)) (middle of chain)  (periplasm)
   Genes: WP_013020914.1 or WP_013021659.1

11. Murein D,D-carboxypeptidase (murein5px4px4p) (periplasm), EC 3.4.16.4
   H2O + Three disacharide linked murein units (pentapeptide crosslinked tetrapeptide (A2pm->D-ala) tetrapeptide corsslinked tetrapeptide (A2pm->D-ala)) (middle of chain) → D-Alanine + Three disacharide linked murein units (tetrapeptide crosslinked tetrapeptide (A2pm->D-ala) & tetrapeptide corsslinked tetrapeptide (A2pm->D-ala)) (middle of chain)  (periplasm)
   Genes: WP_013016664.1

Genes: WP_013020914.1, WP_013021659.1, WP_013016664.1, WP_013016337.1, WP_013017913.1, WP_013021117.1, WP_013021622.1

Subsystem: Murein Biosynthesis